Organism: Shimia abyssi. Proteins placed by automatic annotation (unreviewed entries).

Member: mannonate dehydratase (EC 4.2.1.8). Genes: uxuA (CLV88_12536, A0A2P8F0Z5)
  D-mannonate = 2-dehydro-3-deoxy-D-gluconate + H2O [RHEA:20097]
Member: glucuronate isomerase (EC 5.3.1.12). Genes: uxaC (CLV88_11584, A0A2P8F7R1)
  aldehydo-D-galacturonate = keto-D-tagaturonate [RHEA:27702]
  D-glucuronate = D-fructuronate [RHEA:13049]

Pathway: pentose and glucuronate interconversion (carbohydrate metabolism) in Shimia abyssi.
